Organism: Saccharum spontaneum
Source: MapMan bin assignment (PLAZA 5.0)

Genes assigned to this bin (6):
Sspon.01G0011010-1A, Sspon.01G0011010-1P, Sspon.01G0011010-2B, Sspon.01G0011010-3C, Sspon.01G0011010-4D, Sspon.02G0047000-1C

MapMan bin: Protein biosynthesis > mRNA quality control > Exon Junction complex (EJC) > peripheral components > component ACINUS
Identifier: 17.3.1.2.4
Parent bin: Protein biosynthesis > mRNA quality control > Exon Junction complex (EJC) > peripheral components
